Tff3
Organism: Mus musculus (translated from human by orthology)
Identifier: Q62395
Protein name: Trefoil factor 3

Regulation collected from pathway and interaction resources:
- Signalling regulators without a cited paper, each activates Tff3: Arnt, Hif1a, Nfkb1, Rela [Wang]
- Signalling regulators without a cited paper, each inhibits Tff3: Vangl1 [Wang]
- Ar (Androgen receptor) induces transcription of Tff3 [ExTRI, GEREDB, NTNU.Curated; PMID 18516291, 21170267]
- Nfkb1 (Nuclear factor NF-kappa-B p105 subunit) induces transcription of Tff3 [RegNetwork, TRED, TRRUST, DoRothEA confidence A; PMID 12297725, 12912861]
- Rela (Transcription factor p65) induces transcription of Tff3 [TRRUST, DoRothEA confidence D; PMID 12297725, 12912861]
- Arnt (Aryl hydrocarbon receptor nuclear translocator) regulates transcription of Tff3 [PAZAR; PMID 11342587]
- Cdx2 (Homeobox protein CDX-2) induces transcription of Tff3 [ExTRI, NTNU.Curated, SIGNOR, TRRUST, DoRothEA confidence D; PMID 17182120]
- Cebpb (CCAAT/enhancer-binding protein beta) induces transcription of Tff3 [TRRUST, DoRothEA confidence D; PMID 12297725]
- Erg (Transcriptional regulator ERG) induces transcription of Tff3 [ARACNe-GTEx, ExTRI, NTNU.Curated, TRRUST, DoRothEA confidence D; PMID 21170267]
- Gata6 (Transcription factor GATA-6) induces transcription of Tff3 [ExTRI, NTNU.Curated; PMID 10684977]
- Hif1a (Hypoxia-inducible factor 1-alpha) induces transcription of Tff3 [GEREDB, PAZAR, RegNetwork, TFe, TRED, DoRothEA confidence A; PMID 19076725]
- Jun (Transcription factor Jun) induces transcription of Tff3 [ENCODE-distal, NTNU.Curated, RegNetwork, TRED, DoRothEA confidence D; PMID 10095097]
- Binding partners, no direction known: Tff3 [HINT, HPRD; PMID 14690424, 31658587, 7718582]